XMP biosynthesis via de novo pathway in Microlunatus flavus

Class: Purine metabolism. Proteins placed by automatic annotation (unreviewed entries).

Sub-pathway: XMP from IMP
Step 1 of 1: IMP dehydrogenase (EC 1.1.1.205). Genes: guaB (SAMN05421756_11052, A0A1H9MCI2)
  IMP + NAD(+) + H2O = XMP + NADH + H(+) [RHEA:11708]
